Organism: Phyllostachys edulis
Source: MapMan bin assignment (PLAZA 5.0)

ATG9-2-18 complex (17):
PH02Gene03922, PH02Gene10670, PH02Gene12094, PH02Gene14127, PH02Gene14238, PH02Gene15551, PH02Gene17328, PH02Gene17643, PH02Gene21230, PH02Gene21774, PH02Gene25682, PH02Gene25960, PH02Gene27630, PH02Gene28158, PH02Gene40305, PH02Gene40945, PH02Gene46341

ATG9-transport factor (2):
PH02Gene00038, PH02Gene12945

MapMan bin: Protein homeostasis > autophagy > phagophore expansion > membrane shuttling
Identifier: 19.3.3.5
Parent bin: Protein homeostasis > autophagy > phagophore expansion
Child terms with annotated genes: Protein homeostasis > autophagy > phagophore expansion > membrane shuttling > ATG9-2-18 membrane-recruiting complex (17); Protein homeostasis > autophagy > phagophore expansion > membrane shuttling > ATG9-transport factor (ATG27) (2)
